A KEGG organism pathway
Organism: Dysgonomonas sp. HDW5A (Prokaryotes > Bacteria > Bacteroidota > Dysgonomonas)
Genes are placed on KEGG's reference pathway by orthology. The organism may not use every step.

Reaction sequence 1
1) 5-Phospho-alpha-D-ribose 1-diphosphate <=> 1-(5-Phospho-D-ribosyl)-ATP. 1-(5-Phospho-D-ribosyl)-ATP + Diphosphate <=> ATP + 5-Phospho-alpha-D-ribose 1-diphosphate (R01071, EC 2.4.2.17). Catalysed by ATP phosphoribosyltransferase: G7050_01160.
2) 1-(5-Phospho-D-ribosyl)-ATP => Phosphoribosyl-AMP. 1-(5-Phospho-D-ribosyl)-ATP + H2O <=> Phosphoribosyl-AMP + Diphosphate (R04035, EC 3.6.1.31). Catalysed by phosphoribosyl-AMP cyclohydrolase / phosphoribosyl-ATP pyrophosphohydrolase: G7050_15530.
3) Phosphoribosyl-AMP => 5-(5-Phospho-D-ribosylaminoformimino)-1-(5-phosphoribosyl)-imidazole-4-carboxamide. Phosphoribosyl-AMP + H2O <=> 5-(5-Phospho-D-ribosylaminoformimino)-1-(5-phosphoribosyl)-imidazole-4-carboxamide (R04037, EC 3.5.4.19). Catalysed by phosphoribosyl-AMP cyclohydrolase / phosphoribosyl-ATP pyrophosphohydrolase: G7050_15530.
4) 5-(5-Phospho-D-ribosylaminoformimino)-1-(5-phosphoribosyl)-imidazole-4-carboxamide <=> N-(5'-Phospho-D-1'-ribulosylformimino)-5-amino-1-(5''-phospho-D-ribosyl)-4-imidazolecarboxamide (R04640, EC 5.3.1.16). Catalysed by phosphoribosylformimino-5-aminoimidazole carboxamide ribotide isomerase: hisA (G7050_15520).
5) N-(5'-Phospho-D-1'-ribulosylformimino)-5-amino-1-(5''-phospho-D-ribosyl)-4-imidazolecarboxamide => D-erythro-1-(Imidazol-4-yl)glycerol 3-phosphate. N-(5'-Phospho-D-1'-ribulosylformimino)-5-amino-1-(5''-phospho-D-ribosyl)-4-imidazolecarboxamide + L-Glutamine <=> D-erythro-1-(Imidazol-4-yl)glycerol 3-phosphate + 1-(5'-Phosphoribosyl)-5-amino-4-imidazolecarboxamide + L-Glutamate (R04558, EC 4.3.2.10). Catalysed by imidazole glycerol-phosphate synthase subunit HisF: hisF (G7050_15525); imidazole glycerol-phosphate synthase subunit HisH: hisH (G7050_15515).
6) D-erythro-1-(Imidazol-4-yl)glycerol 3-phosphate => 3-(Imidazol-4-yl)-2-oxopropyl phosphate. D-erythro-1-(Imidazol-4-yl)glycerol 3-phosphate <=> 3-(Imidazol-4-yl)-2-oxopropyl phosphate + H2O (R03457, EC 4.2.1.19). Catalysed by imidazoleglycerol-phosphate dehydratase / histidinol-phosphatase: hisB (G7050_01205).
7) 3-(Imidazol-4-yl)-2-oxopropyl phosphate <=> L-Histidinol phosphate. L-Histidinol phosphate + 2-Oxoglutarate <=> 3-(Imidazol-4-yl)-2-oxopropyl phosphate + L-Glutamate (R03243, EC 2.6.1.9). Catalysed by histidinol-phosphate aminotransferase: hisC (G7050_01195).
8) L-Histidinol phosphate => L-Histidinol. L-Histidinol phosphate + H2O <=> L-Histidinol + Orthophosphate (R03013, EC 3.1.3.15). Catalysed by imidazoleglycerol-phosphate dehydratase / histidinol-phosphatase: hisB.
9) L-Histidinol => L-Histidinal. L-Histidinol + NAD+ <=> L-Histidinal + NADH + H+ (R03012, EC 1.1.1.23). Catalysed by histidinol dehydrogenase: hisD (G7050_01175).
10) L-Histidinal => L-Histidine. L-Histidinal + H2O + NAD+ <=> L-Histidine + NADH + H+ (R01163, EC 1.1.1.23). Catalysed by histidinol dehydrogenase: hisD.

Name of this pathway: Histidine metabolism - Dysgonomonas sp. HDW5A
KEGG pathway dys00340
Class: Metabolism > Amino acid metabolism

Modules complete in this genome
* Histidine biosynthesis, PRPP => histidine (M00026)
